L-tryptophan biosynthesis in Prochlorococcus marinus subsp. pastoris str. CCMP1986

Class: Amino-acid biosynthesis. Proteins placed by automatic annotation (unreviewed entries).

Sub-pathway: L-tryptophan from chorismate
Step 3 of 5: phosphoribosylanthranilate isomerase (EC 5.3.1.24). Genes: trpF (PMM0537, Q7V2E3)
  N-(5-phospho-beta-D-ribosyl)anthranilate = 1-(2-carboxyphenylamino)-1-deoxy-D-ribulose 5-phosphate [RHEA:21540]
